Organism: Sesamum indicum. Proteins placed by automatic annotation (unreviewed entries).

Sub-pathway: 5-amino-6-(D-ribitylamino)uracil from GTP
Step 1 of 4: GTP cyclohydrolase II (EC 3.5.4.25). Genes: LOC105169255 (A0A6I9TSS2), LOC105170832 (A0A6I9TY68), LOC105172615 (A0A6I9U4B3)
  GTP + 4 H2O = 2,5-diamino-6-hydroxy-4-(5-phosphoribosylamino)-pyrimidine + formate + 2 phosphate + 3 H(+) [RHEA:23704]
Step 3 of 4. Genes: LOC105161237 (A0A8M8UYU7)
  2,5-diamino-6-hydroxy-4-(5-phosphoribosylamino)-pyrimidine + H2O = 2,5,6-triamino-4-hydroxypyrimidine + D-ribose 5-phosphate [RHEA:23436]
  5-amino-6-(5-phospho-D-ribosylamino)uracil + H2O = 5,6-diaminouracil + D-ribose 5-phosphate [RHEA:55020]
Step 3 of 4. Genes: LOC105161237 (A0A6I9T175)
  5-amino-6-(5-phospho-D-ribosylamino)uracil + H2O = 5,6-diaminouracil + D-ribose 5-phosphate [RHEA:55020]
  2,5-diamino-6-hydroxy-4-(5-phosphoribosylamino)-pyrimidine + H2O = 2,5,6-triamino-4-hydroxypyrimidine + D-ribose 5-phosphate [RHEA:23436]

Sub-pathway: riboflavin from 2-hydroxy-3-oxobutyl phosphate and 5-amino-6-(D-ribitylamino)uracil
Step 1 of 2: 6,7-dimethyl-8-ribityllumazine synthase (EC 2.5.1.78). Genes: LOC105158830 (A0A6I9SWX2)
  (2S)-2-hydroxy-3-oxobutyl phosphate + 5-amino-6-(D-ribitylamino)uracil = 6,7-dimethyl-8-(1-D-ribityl)lumazine + phosphate + 2 H2O + H(+) [RHEA:26152]

Not placed at a step:
Other members. Genes: LOC105172395 (A0A6I9U3G8)

Pathway: riboflavin biosynthesis (cofactor biosynthesis) in Sesamum indicum.
